Clusters of the STRING functional association network
Organism: Besnoitia besnoiti
Each line gives the genes, then the name.

BESB_049500, BESB_070590, BESB_067450, BESB_007100, BESB_049090 -> Peroxiredoxin activity, and Glutathione peroxidase
BESB_078540, BESB_078420, BESB_009270, BESB_049080, BESB_035690 -> Reactive oxygen species metabolic process, and Glutathione peroxidase
BESB_019590, BESB_024080, BESB_071810, BESB_015160, BESB_081320, BESB_076800, BESB_073030, BESB_080690, BESB_079560, BESB_039330, BESB_041170, BESB_004360, BESB_056740, BESB_037740, BESB_005220, BESB_005820, BESB_005530 -> Protein disulfide isomerase activity, and Collagen formation
BESB_024080, BESB_071810, BESB_015160, BESB_081320, BESB_076800, BESB_073030, BESB_079560, BESB_041170, BESB_004360, BESB_005220, BESB_005820 -> Protein disulfide isomerase activity, and Endoplasmic reticulum lumen
BESB_024080, BESB_071810, BESB_015160, BESB_076800, BESB_073030 -> Endoplasmic reticulum lumen, and Protein disulfide isomerase activity
BESB_011700, BESB_018030, BESB_031150, BESB_029900, BESB_028520, BESB_026610, BESB_022340, BESB_074970, BESB_079400, BESB_012850, BESB_076600, BESB_078430, BESB_075250, BESB_040170, BESB_062600, BESB_005050, BESB_034880, BESB_036980, BESB_007250 -> Mixed, incl. Cytochrome b5-like Heme/Steroid binding domain, and Pyruvate metabolism
BESB_011700, BESB_018030, BESB_026610, BESB_074970, BESB_079400, BESB_012850, BESB_076600, BESB_075250, BESB_040170, BESB_034880, BESB_036980, BESB_007250 -> Mixed, incl. Oxidoreductase FAD/NAD(P)-binding, and 2Fe-2S iron-sulfur cluster binding domain
BESB_011700, BESB_018030, BESB_026610, BESB_079400, BESB_012850, BESB_075250, BESB_007250 -> Mixed, incl. Degradation of cysteine and homocysteine, and Cytochrome b5-like Heme/Steroid binding domain
BESB_031480, BESB_062720, BESB_008410, BESB_035700, BESB_006770 -> Inositol phosphate catabolic process, and Flavin-containing compound metabolic process
BESB_019730, BESB_062160, BESB_015030, BESB_080660, BESB_060480, BESB_059490, BESB_059790, BESB_062170, BESB_001660, BESB_045640, BESB_007660, BESB_008990 -> Mixed, incl. Peptide catabolic process, and Glutathione biosynthetic process
BESB_019730, BESB_062160, BESB_059490, BESB_059790, BESB_062170, BESB_007660, BESB_008990 -> Mixed, incl. Glutathione biosynthetic process, and Peptidase family M1 domain
BESB_033180, BESB_011810, BESB_014390, BESB_068520, BESB_013040, BESB_081820, BESB_072780, BESB_046070, BESB_074550, BESB_037860, BESB_045460, BESB_051440, BESB_007330 -> Fatty acid elongation, and Cleft lip and palate transmembrane 1
BESB_033180, BESB_068520, BESB_081820, BESB_072780, BESB_046070, BESB_037860, BESB_045460 -> Fatty acid elongation, and Fatty acid desaturase
BESB_017660, BESB_031280, BESB_015310, BESB_017970, BESB_024970, BESB_031440, BESB_022950, BESB_052890, BESB_059560, BESB_043760, BESB_061040, BESB_005260, BESB_044650, BESB_005950, BESB_050390, BESB_006380 -> Nicotinate and nicotinamide metabolism, and ADP-ribose diphosphatase activity
BESB_031280, BESB_017970, BESB_022950, BESB_052890, BESB_059560, BESB_005260, BESB_050390, BESB_006380 -> NAD+ binding, and NAD biosynthetic process
BESB_017660, BESB_031440, BESB_043760, BESB_061040, BESB_005950 -> ADP-ribose diphosphatase activity, and bis(5-adenosyl)-triphosphatase activity
BESB_019250, BESB_032880, BESB_014170, BESB_082280, BESB_029970, BESB_022490, BESB_015340, BESB_058320, BESB_076680, BESB_012240, BESB_066470, BESB_058310, BESB_076470, BESB_071980, BESB_056500, BESB_070450, BESB_073990, BESB_056150, BESB_064630, BESB_054220, BESB_052370, BESB_055720, BESB_056520, BESB_054970, BESB_054210, BESB_002270, BESB_039600, BESB_006030 -> Mixed, incl. Cilium-dependent cell motility, and PAN domain
BESB_026930, BESB_014210, BESB_025480, BESB_012570, BESB_013670, BESB_085670, BESB_081340, BESB_021550, BESB_083880, BESB_029210, BESB_031260, BESB_026010, BESB_084530, BESB_025960, BESB_011780, BESB_082300, BESB_011890, BESB_082450, BESB_059460, BESB_053860, BESB_072320, BESB_064540, BESB_060180, BESB_046260, BESB_036670, BESB_061800, BESB_061170, BESB_052280, BESB_010700, BESB_054780, BESB_040620, BESB_007610, BESB_000960, BESB_008610, BESB_033490, BESB_010710, BESB_044440, BESB_047650, BESB_037490, BESB_035350, BESB_034500, BESB_008330, BESB_009620 -> Metabolism of nucleotides, and Adenylyl- / guanylyl cyclase, catalytic domain
BESB_026930, BESB_014210, BESB_025480, BESB_012570, BESB_085670, BESB_081340, BESB_021550, BESB_083880, BESB_029210, BESB_031260, BESB_084530, BESB_011780, BESB_082300, BESB_011890, BESB_082450, BESB_053860, BESB_072320, BESB_064540, BESB_046260, BESB_036670, BESB_061800, BESB_052280, BESB_054780, BESB_000960, BESB_008610, BESB_010710, BESB_044440, BESB_047650, BESB_037490, BESB_035350, BESB_034500, BESB_009620 -> Mixed, incl. Nucleoside monophosphate metabolic process, and CTP metabolic process
BESB_014210, BESB_025480, BESB_085670, BESB_081340, BESB_083880, BESB_029210, BESB_031260, BESB_082450, BESB_072320, BESB_064540, BESB_046260, BESB_036670, BESB_061800, BESB_054780, BESB_000960, BESB_008610, BESB_010710, BESB_047650, BESB_034500 -> Mixed, incl. Purine nucleoside monophosphate metabolic process, and Adenylate kinase/UMP-CMP kinase
BESB_014210, BESB_025480, BESB_085670, BESB_081340, BESB_031260, BESB_064540, BESB_046260, BESB_036670, BESB_000960, BESB_008610, BESB_010710, BESB_034500 -> Mixed, incl. Purine nucleoside monophosphate metabolic process, and Adenylate kinase/UMP-CMP kinase
BESB_014210, BESB_085670, BESB_064540, BESB_046260, BESB_000960, BESB_008610, BESB_010710 -> Purine nucleoside monophosphate metabolic process, and GMP biosynthesis
BESB_083880, BESB_029210, BESB_082450, BESB_072320, BESB_061800, BESB_054780, BESB_047650 -> Mixed, incl. Adenylate kinase, conserved site, and IMP salvage
BESB_026930, BESB_021550, BESB_082300, BESB_011890, BESB_053860, BESB_052280, BESB_044440, BESB_037490, BESB_035350, BESB_009620 -> Mixed, incl. CTP metabolic process, and Adenylate kinase subfamily
BESB_032880, BESB_014170, BESB_082280, BESB_029970, BESB_022490, BESB_015340, BESB_058320, BESB_012240, BESB_066470, BESB_058310, BESB_076470, BESB_071980, BESB_056500, BESB_073990, BESB_056150, BESB_064630, BESB_054220, BESB_052370, BESB_055720, BESB_056520, BESB_054210, BESB_039600, BESB_006030 -> Mixed, incl. Cilium-dependent cell motility, and PAN domain
BESB_082300, BESB_052280, BESB_044440, BESB_037490, BESB_009620 -> Mixed, incl. UTP metabolic process, and CH-like domain in sperm protein
BESB_026010, BESB_025960, BESB_060180, BESB_007610, BESB_033490 -> Ribonucleoside-diphosphate reductase activity
BESB_025830, BESB_074770, BESB_011690, BESB_082460, BESB_070530, BESB_044700, BESB_072150, BESB_071120, BESB_064440, BESB_068190, BESB_034070, BESB_054330, BESB_046420, BESB_002940, BESB_004440, BESB_008580 -> Mixed, incl. Cytidine deaminase-like, and Pyrimidine catabolism
BESB_044700, BESB_071120, BESB_064440, BESB_046420, BESB_004440, BESB_008580 -> Mixed, incl. Coenzyme A biosynthesis, and MafB19-like deaminase
BESB_032880, BESB_014170, BESB_029970, BESB_022490, BESB_012240, BESB_076470, BESB_071980, BESB_056500, BESB_073990, BESB_056150, BESB_064630, BESB_052370, BESB_055720, BESB_056520, BESB_039600, BESB_006030 -> Mixed, incl. DM10 domain, and Tubulin/FtsZ family, GTPase domain
BESB_025830, BESB_011690, BESB_082460, BESB_070530, BESB_068190, BESB_034070, BESB_054330, BESB_002940 -> Cytidine deaminase-like, and Pyrimidine catabolism
BESB_016790, BESB_067310, BESB_058520, BESB_062570, BESB_056270, BESB_045040 -> Mixed, incl. Tubulin-tyrosine ligase family, and Radial spoke 3
BESB_017360, BESB_083970, BESB_077360, BESB_032590, BESB_064560, BESB_084400, BESB_059820, BESB_083260, BESB_072030, BESB_072090, BESB_070540, BESB_065480, BESB_049770, BESB_066600, BESB_045860, BESB_058440, BESB_061870, BESB_044630, BESB_008670, BESB_056930, BESB_034540, BESB_008660, BESB_011360, BESB_037850 -> Cyclic-nucleotide phosphodiesterase activity, and TRIM45/56/19
BESB_017360, BESB_083970, BESB_032590, BESB_059820, BESB_083260, BESB_072030, BESB_066600, BESB_061870, BESB_044630, BESB_008670, BESB_056930, BESB_011360 -> 35-cyclic nucleotide phosphodiesterase, catalytic domain
BESB_032880, BESB_014170, BESB_029970, BESB_022490, BESB_076470, BESB_071980, BESB_073990, BESB_052370, BESB_055720, BESB_039600, BESB_006030 -> Mixed, incl. DM10 domain, and Tubulin/FtsZ family, GTPase domain
BESB_064560, BESB_084400, BESB_072090, BESB_070540, BESB_065480, BESB_045860, BESB_058440, BESB_034540, BESB_008660, BESB_037850 -> Cyclic-nucleotide phosphodiesterase activity, and TRIM45/56/19
BESB_015120, BESB_078240, BESB_030600, BESB_075960, BESB_013460, BESB_031010, BESB_080710, BESB_075500, BESB_028050, BESB_027970, BESB_065600, BESB_072170, BESB_024090, BESB_069010, BESB_015750, BESB_068080, BESB_059160, BESB_012040, BESB_083020, BESB_062920, BESB_081810, BESB_083990, BESB_076840, BESB_055760, BESB_048000, BESB_043270, BESB_070550, BESB_064870, BESB_073190, BESB_071320, BESB_036260, BESB_060680, BESB_062580, BESB_065730, BESB_059690, BESB_063400, BESB_053180, BESB_037420, BESB_043280, BESB_046630, BESB_006260, BESB_043290, BESB_048390, BESB_049450, BESB_048140, BESB_033480, BESB_039100, BESB_007930, BESB_000440, BESB_006070, BESB_002010, BESB_010590 -> Mixed, incl. Biosynthesis of the N-glycan precursor (dolichol lipid-linked oligosaccharide, LLO) and transfer to a nascent protein, and Hydrolase activity, hydrolyzing O-glycosyl compounds
BESB_015120, BESB_078240, BESB_030600, BESB_075960, BESB_013460, BESB_080710, BESB_075500, BESB_028050, BESB_027970, BESB_065600, BESB_072170, BESB_024090, BESB_069010, BESB_015750, BESB_068080, BESB_059160, BESB_012040, BESB_083020, BESB_081810, BESB_083990, BESB_076840, BESB_055760, BESB_048000, BESB_043270, BESB_070550, BESB_064870, BESB_073190, BESB_071320, BESB_060680, BESB_062580, BESB_065730, BESB_059690, BESB_063400, BESB_053180, BESB_037420, BESB_043280, BESB_006260, BESB_043290, BESB_048390, BESB_048140, BESB_033480, BESB_039100, BESB_007930, BESB_000440, BESB_006070, BESB_002010, BESB_010590 -> Biosynthesis of the N-glycan precursor (dolichol lipid-linked oligosaccharide, LLO) and transfer to a nascent protein, and Hydrolase activity, hydrolyzing O-glycosyl compounds
BESB_015120, BESB_078240, BESB_075500, BESB_028050, BESB_027970, BESB_072170, BESB_024090, BESB_069010, BESB_068080, BESB_059160, BESB_083020, BESB_081810, BESB_083990, BESB_076840, BESB_048000, BESB_064870, BESB_073190, BESB_060680, BESB_059690, BESB_063400, BESB_037420, BESB_006260, BESB_048140, BESB_033480, BESB_039100, BESB_000440, BESB_006070, BESB_002010, BESB_010590 -> Biosynthesis of the N-glycan precursor (dolichol lipid-linked oligosaccharide, LLO) and transfer to a nascent protein, and Glycogen metabolism
BESB_078240, BESB_028050, BESB_027970, BESB_072170, BESB_024090, BESB_068080, BESB_059160, BESB_083020, BESB_081810, BESB_083990, BESB_076840, BESB_048000, BESB_073190, BESB_060680, BESB_059690, BESB_063400, BESB_037420, BESB_006260, BESB_048140, BESB_039100, BESB_006070, BESB_010590 -> Glycogen metabolism, and Biosynthesis of the N-glycan precursor (dolichol lipid-linked oligosaccharide, LLO) and transfer to a nascent protein
